A KEGG organism pathway
Organism: Paraburkholderia edwinii (Prokaryotes > Bacteria > Betaproteobacteria > Paraburkholderia)
Derived from the reference map by orthology, which does not show that the pathway is active here.

Reactions
Anthranilate => Catechol. Anthranilate + Oxygen + NADH + H+ <=> Catechol + Ammonia + CO2 + NAD+ (R00823, EC 1.14.12.1). Catalysed by anthranilate 1,2-dioxygenase large subunit: KZJ38_24835; anthranilate 1,2-dioxygenase small subunit: KZJ38_24840.
Anthranilate => Catechol. Anthranilate + Oxygen + NADPH + H+ <=> Catechol + Ammonia + CO2 + NADP+ (R00825, EC 1.14.12.1). Catalysed by anthranilate 1,2-dioxygenase large subunit: KZJ38_24835; anthranilate 1,2-dioxygenase small subunit: KZJ38_24840.
2,3-Dihydroxybenzoate => Catechol. 2,3-Dihydroxybenzoate <=> Catechol + CO2 (R00821, EC 4.1.1.46). Catalysed by 2,3-dihydroxybenzoate decarboxylase: KZJ38_16720.
Benzoyl phosphate => Benzoate. Benzoyl phosphate + H2O <=> Benzoate + Orthophosphate (R01421, EC 3.6.1.7). Catalysed by acylphosphatase: KZJ38_23965.
4-Hydroxyphenylglyoxylate => 4-Hydroxybenzaldehyde. 4-Hydroxyphenylglyoxylate <=> 4-Hydroxybenzaldehyde + CO2 (R02672, EC 4.1.1.7). Catalysed by benzoylformate decarboxylase: KZJ38_25170, KZJ38_25440.
alpha-Oxo-benzeneacetic acid => Benzaldehyde. alpha-Oxo-benzeneacetic acid <=> Benzaldehyde + CO2 (R01764, EC 4.1.1.7). Catalysed by benzoylformate decarboxylase: KZJ38_25170, KZJ38_25440.
Phenol => 4-Hydroxybenzoate. 4-Hydroxybenzoate <=> Phenol + CO2 (R01238, EC 4.1.1.61). Catalysed by flavin prenyltransferase: KZJ38_03600, KZJ38_19085, KZJ38_22360, KZJ38_24820, KZJ38_32255.
Crotonoyl-CoA => (S)-3-Hydroxybutanoyl-CoA. (S)-3-Hydroxybutanoyl-CoA <=> Crotonoyl-CoA + H2O (R03026, EC 4.2.1.17). Catalysed by enoyl-CoA hydratase: KZJ38_03770.
Benzonitrile => Benzoate. Benzonitrile + 2 H2O <=> Benzoate + Ammonia (R05591, EC 3.5.5.1). Catalysed by nitrilase: KZJ38_16765, KZJ38_18625, KZJ38_33955.
Benzonitrile => Benzamide. Benzonitrile + H2O <=> Benzamide (R05596, EC 4.2.1.84). Catalysed by nitrile hydratase subunit alpha: nthA (KZJ38_12585), nthA (KZJ38_25480); nitrile hydratase subunit beta: nthB (KZJ38_12580), nthB (KZJ38_25475).
Benzamide => Benzoate. Benzamide + H2O <=> Benzoate + Ammonia (R05590, EC 3.5.1.4). Catalysed by amidase: KZJ38_00380, KZJ38_23420, KZJ38_27240, KZJ38_28295, KZJ38_29305, KZJ38_32740, KZJ38_15875.
2-Pyrone-4,6-dicarboxylate => (1E)-4-Oxobut-1-ene-1,2,4-tricarboxylate. 2-Pyrone-4,6-dicarboxylate + H2O <=> (1E)-4-Oxobut-1-ene-1,2,4-tricarboxylate (R04277, EC 3.1.1.57). Catalysed by 2-pyrone-4,6-dicarboxylate lactonase: KZJ38_18180.

This pathway is Aminobenzoate degradation - Paraburkholderia edwinii.
KEGG pathway pew00627
Class: Metabolism > Xenobiotics biodegradation and metabolism
